Target: ASB3
Organism: Homo sapiens
Evidence: text mining, prediction, high-throughput screens or automatic expansion of pathway diagrams; not curated as such by hand
Identifier: Q9Y575
Protein name: Ankyrin repeat and SOCS box protein 3

Text-mined or predicted regulation:
1. Transcription factors without a cited paper, each regulates transcription of ASB3: ARID2, GTF2B, MAFG, NR2C2, SIX5, SOX2, ZZZ3 [ReMap, DoRothEA confidence D]